Toluene degradation in Sulfurovum sp. (strain NBC37-1)
Subsystem of Path2Models BMID000000140827, a genome-scale metabolic model of Sulfurovum sp. (strain NBC37-1). It holds 8 reactions and 2 genes.
The model assigns no subsystems; reactions are grouped by the KEGG pathway of their KEGG reaction, so a group may be only a fragment of its pathway. Arrows are two-way because the pipeline did not curate directions.

1. dienelactone hydrolase (MNXR10797_i), EC 3.1.1.-, 3.1.1.45
   H2O + 2-chloro-5-methyl-dienelactone <-> H(+) + 2-chloro-5-methyl-maleylacetate  (intracellular)
   KEGG R09222

2. R05599 (MNXR16220_i), EC 4.2.1.-
   H2O + (E)-2-benzylidenesuccinyl-CoA(5-) <-> 2-carboxymethyl-3-hydroxyphenylpropionyl-CoA  (intracellular)
   Genes: MetaCyc_GH25_572_MONOMER
   KEGG R05599

3. chloromuconate cycloisomerase (MNXR18702_i), EC 5.5.1.7
   Cl(-) + 2-chloro-5-methyl-dienelactone <-> 3,5-dichloro-2-methyl-muconate  (intracellular)
   Genes: MetaCyc_GH25_1194_MONOMER
   KEGG R09221

4. R09214 (MNXR18696_i), EC 1.13.11.-
   2 H(+) + 3,5-dichloro-2-methyl-muconate <-> dioxygen + 4,6-dichloro-3-methylcatechol  (intracellular)
   KEGG R09214

5. R09213 (MNXR18695_i), EC 1.3.1.-
   H(+) + NADH(2-) + 4,6-dichloro-3-methylcatechol <-> 2,4-dichlorotoluene dihydrodiol + NAD(+)  (intracellular)
   KEGG R09213

6. R09201 (MNXR18683_i), EC 1.14.12.-
   H(+) + NADH(2-) + dioxygen + 2,4-dichlorotoluene <-> 2,4-dichlorotoluene dihydrodiol + NAD(+)  (intracellular)
   KEGG R09201

7. chloromuconate chloromuconate (MNXR18697_i), EC 5.5.1.7
   H(+) + 3,5-dichloro-2-methyl-muconate <-> 3,5-dichloro-2-methyl-muconolactone  (intracellular)
   Genes: MetaCyc_GH25_1194_MONOMER
   KEGG R09215

8. 4-Methylmuconolactone lyase (decyclizing) (MNXR59822_i), EC 5.5.1.1, 5.5.1.7
   H(+) + 3-methyl-cis,cis-muconate <-> 4-carboxylatomethyl-4-methylbut-2-en-1,4-olide(1-)  (intracellular)
   Genes: MetaCyc_GH25_1194_MONOMER
   KEGG R05300